Organism: Ornithinibacillus caprae. Proteins placed by automatic annotation (unreviewed entries).

Other members. Genes: GMD78_14720 (A0A6N8FP78)

Pathway: butanoate metabolism (lipid metabolism) in Ornithinibacillus caprae.
